One subsystem of AGORA2 Citrobacter freundii ERR2221339, a genome-scale metabolic model of Citrobacter freundii ERR2221339, version 2.01: 4 reactions and 4 genes.

1. Adenine Phosphoribosyltransferase, EC 2.4.2.7, 2.4.2.8
   Adenine + 5-Phospho-alpha-D-ribose 1-diphosphate -> AMP + Diphosphate  (cytosol)
   Genes: ERR2221339.contigs.RAST.CDS.2713

2. Guanine Phosphoribosyltransferase, EC 2.4.2.22, 2.4.2.7, 2.4.2.8
   Guanine + 5-Phospho-alpha-D-ribose 1-diphosphate -> GMP + Diphosphate  (cytosol)
   Genes: ERR2221339.contigs.RAST.CDS.4194 or ERR2221339.contigs.RAST.CDS.2914

3. Hypoxanthine Phosphoribosyltransferase (Hypoxanthine), EC 2.4.2.8
   Hypoxanthine + 5-Phospho-alpha-D-ribose 1-diphosphate -> IMP + Diphosphate  (cytosol)
   Genes: ERR2221339.contigs.RAST.CDS.4194

4. uracil phosphoribosyltransferase, EC 2.4.2.9
   5-Phospho-alpha-D-ribose 1-diphosphate + uracil -> Diphosphate + UMP  (cytosol)
   Genes: unknown gene and ERR2221339.contigs.RAST.CDS.3037

Genes: ERR2221339.contigs.RAST.CDS.2713, ERR2221339.contigs.RAST.CDS.4194, ERR2221339.contigs.RAST.CDS.2914, ERR2221339.contigs.RAST.CDS.3037

Subsystem: Nucleotide salvage pathway